Alanine and Aspartate Metabolism in Promicromonospora sukumoe 327MFSha3 1
Subsystem of EMBL GEMs Promicromonospora sukumoe 327MFSha3 1, a genome-scale metabolic model of Promicromonospora sukumoe 327MFSha3 1. It holds 5 reactions and 8 genes.
The model file names no subsystems; reactions are grouped by the subsystem or pathway that their identifiers have in BiGG, VMH, KEGG or MetaCyc, so a group may be only a fragment of its pathway.

1. Alanine racemase, EC 5.1.1.1
   L-Alanine <-> D-Alanine  (cytosol)
   Genes: WP_020016168.1

2. D-Amino acid dehydrogenase, EC 1.4.99.1
   D-Alanine + FAD + H2O -> FADH2 + Ammonium + Pyruvate  (cytosol)
   Genes: WP_020015948.1

3. L-alanine transaminase, EC 2.6.1.2
   2-Oxoglutarate + L-Alanine <-> L-Glutamate + Pyruvate  (cytosol)
   Genes: WP_020014686.1

4. Aspartate transaminase, EC 2.6.1.1
   2-Oxoglutarate + L-Aspartate <-> L-Glutamate + Oxaloacetate  (cytosol)
   Genes: WP_020014570.1 or WP_020014686.1 or WP_020017583.1 or WP_020018181.1 or WP_026366023.1

5. L-aspartate oxidase, EC 1.4.3.2
   L-Aspartate + H2O + O2 -> Hydrogen peroxide + Ammonium + Oxaloacetate  (cytosol)
   Genes: WP_020017945.1